L-methionine biosynthesis via de novo pathway in Methanobrevibacter curvatus

Class: Amino-acid biosynthesis. Proteins placed by automatic annotation (unreviewed entries).

Sub-pathway: L-homoserine from L-aspartate
Step 1 of 3: aspartate kinase (EC 2.7.2.4). Genes: lysC (MBCUR_13160, A0A166A905)
  L-aspartate + ATP = 4-phospho-L-aspartate + ADP [RHEA:23776]
Step 2 of 3: aspartate-semialdehyde dehydrogenase (EC 1.2.1.11). Genes: asd (MBCUR_13130, A0A166A8X8)
  L-aspartate 4-semialdehyde + phosphate + NADP(+) = 4-phospho-L-aspartate + NADPH + H(+) [RHEA:24284]

Sub-pathway: O-acetyl-L-homoserine from L-homoserine
Step 1 of 1: homoserine O-acetyltransferase (EC 2.3.1.31). Genes: metX_1 (MBCUR_12080, A0A166AGG3)
  L-homoserine + acetyl-CoA = O-acetyl-L-homoserine + CoA [RHEA:13701]

Not placed at a step:
Other members. Genes: hom (MBCUR_04680, A0A166CEF4)
